EMBL GEMs Deinococcus proteolyticus MRP: Amino acids and related molecules
Organism: Deinococcus proteolyticus MRP
11 reactions and 5 genes.
The model file names no subsystems; reactions are grouped by the subsystem or pathway that their identifiers have in BiGG, VMH, KEGG or MetaCyc, so a group may be only a fragment of its pathway.

reaction | equation | compartment | EC | gene rule | PMID
Tetrahydrodipicolinate acetyltransferase | Acetyl-CoA + H2O + 2,3,4,5-Tetrahydrodipicolinate → CoA + N Acetyl L 2 amino 6 oxopimelate | cytosol | 2.3.1.-, 2.3.1.89 | - | -
Acetyl L L diaminopimelate aminotransferase | L-Glutamate + N Acetyl L 2 amino 6 oxopimelate → 2-Oxoglutarate + N6 Acetyl LL 2 6 diaminopimelate | cytosol | - | WP_013613946.1 | -
N6 acetyl LL 2 6 diaminoheptanedioate amidohydrolase | H2O + N6 Acetyl LL 2 6 diaminopimelate ⇌ LL-2,6-Diaminoheptanedioate + Acetate | cytosol | - | - | -
Arginase | L-Arginine + H2O → Urea + L Ornithine | cytosol | 3.5.3.1 | WP_013614232.1 | -
Ornithine carbamoyltransferase | Carbamoyl phosphate + L Ornithine ⇌ L-Citrulline + H+ + Phosphate | cytosol | 2.1.3.3 | - | -
Dihydroxy acid dehydratase  2 3 dihydroxy 3 methylpentanoate | (R)-2,3-Dihydroxy-3-methylpentanoate → H2O + R 2 Oxo 3 methylpentanoate | cytosol | - | - | -
Isoleucine dehydrogenase | H2O + L-Isoleucine + NAD+ ⇌ H+ + NADH + Ammonium + R 2 Oxo 3 methylpentanoate | cytosol | 1.4.1.20, 1.4.1.9 | WP_013615599.1 | -
Histidinol phosphate transaminase | L-Glutamate + 3-(Imidazol-4-yl)-2-oxopropyl phosphate → 2-Oxoglutarate + H+ + L-Histidinol phosphate | cytosol | 2.6.1.9 | WP_013615466.1 | -
Imidazolonepropionase | H2O + 4-Imidazolone-5-propanoate → N-Formimidoyl-L-glutamate | cytosol | 3.5.2, 3.5.2.7 | WP_013622984.1 | -
Methylmalonate semialdehyde dehydrogenase  acylating | CoA + NAD+ + S Methylmalonate semialdehyde → CO2 + NADH + Propanoyl-CoA | cytosol | - | - | -
5 deoxyribos 5 ylhomocysteinase | H2O + S-Ribosyl-L-homocysteine → L-Homocysteine + D-Ribose | cytosol | 4.4.1.21 | - | -

Genes: WP_013613946.1, WP_013614232.1, WP_013615466.1, WP_013615599.1, WP_013622984.1